Cell cycle organisation > DNA replication > initiation > replicated DNA checkpoint protein (TopBP1)
Oryza sativa Kitaake, MapMan bin assignment (PLAZA 5.0)

Identifier: 13.2.2.4
Parent bin: Cell cycle organisation > DNA replication > initiation

Genes assigned to this bin (2):
- OsKitaake07g281700
- OsKitaake03g149300
